MapMan bin: RNA biosynthesis > RNA polymerase II-dependent transcription > transcription co-activation > MEDIATOR complex > head module > component MED18
Species: Triticum aestivum
Database: MapMan bin assignment (PLAZA 5.0)
Identifier: 15.3.4.4.1.5
Parent bin: RNA biosynthesis > RNA polymerase II-dependent transcription > transcription co-activation > MEDIATOR complex > head module

Genes assigned to this bin (3):
- LOC123136762 (mediator of RNA polymerase II transcription subunit 18)
- LOC123144254 (mediator of RNA polymerase II transcription subunit 18)
- LOC123132671 (mediator of RNA polymerase II transcription subunit 18)
